# Cutin, suberine and wax biosynthesis - Simplicispira suum
KEGG pathway simp00073
Organism: Simplicispira suum (Prokaryotes > Bacteria > Betaproteobacteria > Simplicispira)
The steps and any description are KEGG's general ones. This genome's genes are matched to them by orthology.
Class: Metabolism > Lipid metabolism

Reactions
* Long-chain acyl-CoA + Primary alcohol => Wax ester. Long-chain acyl-CoA + Long-chain alcohol <=> CoA + Wax ester (R13459, EC 2.3.1.75). Catalysed by wax synthase / diacylglycerol O-acyltransferase: C6571_09345, C6571_17755.
* Long-chain acyl-CoA => Long-chain alcohol. Long-chain acyl-CoA + 2 NADPH + 2 H+ <=> Long-chain alcohol + 2 NADP+ + CoA (R10104, EC 1.2.1.84). Catalysed by alcohol-forming fatty acyl-CoA reductase: C6571_05085.
